# External stimuli response > symbiont > solute transport > phosphate transporter (PT4)

Organism: Oryza sativa Kitaake
Source: MapMan bin assignment (PLAZA 5.0)

Genes assigned to this bin (1):
- OsKitaake01g267100

Identifier: 26.10.4.2
Parent bin: External stimuli response > symbiont > solute transport
